Organism: Ursus americanus. Proteins placed by automatic annotation (unreviewed entries).

Member: NADP-retinol dehydrogenase (EC 1.1.1.300). Genes: RDH10 (A0A452QTX5)
  all-trans-retinol + NADP(+) = all-trans-retinal + NADPH + H(+) [RHEA:25033]
Member: hydroperoxy icosatetraenoate dehydratase (EC 4.2.1.152). Genes: CYP1A1 (A0A452SR48)
  all-trans-retinol + reduced [NADPH--hemoprotein reductase] + O2 = all-trans-retinal + oxidized [NADPH--hemoprotein reductase] + 2 H2O + H(+) [RHEA:42092]
  estrone + reduced [NADPH--hemoprotein reductase] + O2 = 2-hydroxyestrone + oxidized [NADPH--hemoprotein reductase] + H2O + H(+) [RHEA:47208]
  17beta-estradiol + reduced [NADPH--hemoprotein reductase] + O2 = 2-hydroxy-17beta-estradiol + oxidized [NADPH--hemoprotein reductase] + H2O + H(+) [RHEA:47212]
  estrone + reduced [NADPH--hemoprotein reductase] + O2 = 4-hydroxyestrone + oxidized [NADPH--hemoprotein reductase] + H2O + H(+) [RHEA:47292]
  (4Z,7Z,10Z,13Z,16Z,19Z)-docosahexaenoate + reduced [NADPH--hemoprotein reductase] + O2 = (19R,20S)-epoxy-(4Z,7Z,10Z,13Z,16Z)-docosapentaenoate + oxidized [NADPH--hemoprotein reductase] + H2O + H(+) [RHEA:52120]
  17beta-estradiol + reduced [NADPH--hemoprotein reductase] + O2 = 4-hydroxy-17beta-estradiol + oxidized [NADPH--hemoprotein reductase] + H2O + H(+) [RHEA:47280]
  (5Z,8Z,11Z,14Z)-eicosatetraenoate + reduced [NADPH--hemoprotein reductase] + O2 = (14R,15S)-epoxy-(5Z,8Z,11Z)-eicosatrienoate + oxidized [NADPH--hemoprotein reductase] + H2O + H(+) [RHEA:49860]
  all-trans-retinal + reduced [NADPH--hemoprotein reductase] + O2 = all-trans-retinoate + oxidized [NADPH--hemoprotein reductase] + H2O + 2 H(+) [RHEA:42088]
  (13S)-hydroperoxy-(9Z,11E)-octadecadienoate = 13-oxo-(9Z,11E)-octadecadienoate + H2O [RHEA:48716]
  (15S)-hydroperoxy-(5Z,8Z,11Z,13E)-eicosatetraenoate = 15-oxo-(5Z,8Z,11Z,13E)-eicosatetraenoate + H2O [RHEA:48636]
  (12S)-hydroperoxy-(5Z,8Z,10E,14Z)-eicosatetraenoate = 12-oxo-(5Z,8Z,10E,14Z)-eicosatetraenoate + H2O [RHEA:37947]
  (5S)-hydroperoxy-(6E,8Z,11Z,14Z)-eicosatetraenoate = 5-oxo-(6E,8Z,11Z,14Z)-eicosatetraenoate + H2O [RHEA:48632]
  (5Z,8Z,11Z,14Z,17Z)-eicosapentaenoate + reduced [NADPH--hemoprotein reductase] + O2 = (17R,18S)-epoxy-(5Z,8Z,11Z,14Z)-eicosatetraenoate + oxidized [NADPH--hemoprotein reductase] + H2O + H(+) [RHEA:39779]
  (5Z,8Z,11Z,14Z)-eicosatetraenoate + reduced [NADPH--hemoprotein reductase] + O2 = 19-hydroxy-(5Z,8Z,11Z,14Z)-eicosatetraenoate + oxidized [NADPH--hemoprotein reductase] + H2O + H(+) [RHEA:39759]
Member: hydroperoxy icosatetraenoate dehydratase (EC 4.2.1.152). Genes: CYP1A1 (A0A452SQZ9)
  all-trans-retinol + reduced [NADPH--hemoprotein reductase] + O2 = all-trans-retinal + oxidized [NADPH--hemoprotein reductase] + 2 H2O + H(+) [RHEA:42092]
  17beta-estradiol + reduced [NADPH--hemoprotein reductase] + O2 = 2-hydroxy-17beta-estradiol + oxidized [NADPH--hemoprotein reductase] + H2O + H(+) [RHEA:47212]
  estrone + reduced [NADPH--hemoprotein reductase] + O2 = 4-hydroxyestrone + oxidized [NADPH--hemoprotein reductase] + H2O + H(+) [RHEA:47292]
  estrone + reduced [NADPH--hemoprotein reductase] + O2 = 2-hydroxyestrone + oxidized [NADPH--hemoprotein reductase] + H2O + H(+) [RHEA:47208]
  (4Z,7Z,10Z,13Z,16Z,19Z)-docosahexaenoate + reduced [NADPH--hemoprotein reductase] + O2 = (19R,20S)-epoxy-(4Z,7Z,10Z,13Z,16Z)-docosapentaenoate + oxidized [NADPH--hemoprotein reductase] + H2O + H(+) [RHEA:52120]
  17beta-estradiol + reduced [NADPH--hemoprotein reductase] + O2 = 4-hydroxy-17beta-estradiol + oxidized [NADPH--hemoprotein reductase] + H2O + H(+) [RHEA:47280]
  (5Z,8Z,11Z,14Z)-eicosatetraenoate + reduced [NADPH--hemoprotein reductase] + O2 = (14R,15S)-epoxy-(5Z,8Z,11Z)-eicosatrienoate + oxidized [NADPH--hemoprotein reductase] + H2O + H(+) [RHEA:49860]
  all-trans-retinal + reduced [NADPH--hemoprotein reductase] + O2 = all-trans-retinoate + oxidized [NADPH--hemoprotein reductase] + H2O + 2 H(+) [RHEA:42088]
  (13S)-hydroperoxy-(9Z,11E)-octadecadienoate = 13-oxo-(9Z,11E)-octadecadienoate + H2O [RHEA:48716]
  (5S)-hydroperoxy-(6E,8Z,11Z,14Z)-eicosatetraenoate = 5-oxo-(6E,8Z,11Z,14Z)-eicosatetraenoate + H2O [RHEA:48632]
  (15S)-hydroperoxy-(5Z,8Z,11Z,13E)-eicosatetraenoate = 15-oxo-(5Z,8Z,11Z,13E)-eicosatetraenoate + H2O [RHEA:48636]
  (12S)-hydroperoxy-(5Z,8Z,10E,14Z)-eicosatetraenoate = 12-oxo-(5Z,8Z,10E,14Z)-eicosatetraenoate + H2O [RHEA:37947]
  (5Z,8Z,11Z,14Z,17Z)-eicosapentaenoate + reduced [NADPH--hemoprotein reductase] + O2 = (17R,18S)-epoxy-(5Z,8Z,11Z,14Z)-eicosatetraenoate + oxidized [NADPH--hemoprotein reductase] + H2O + H(+) [RHEA:39779]
  (5Z,8Z,11Z,14Z)-eicosatetraenoate + reduced [NADPH--hemoprotein reductase] + O2 = 19-hydroxy-(5Z,8Z,11Z,14Z)-eicosatetraenoate + oxidized [NADPH--hemoprotein reductase] + H2O + H(+) [RHEA:39759]
Member: hydroperoxy icosatetraenoate dehydratase (EC 4.2.1.152). Genes: CYP1A2 (A0A452SQS8)
  all-trans-retinol + reduced [NADPH--hemoprotein reductase] + O2 = all-trans-retinal + oxidized [NADPH--hemoprotein reductase] + 2 H2O + H(+) [RHEA:42092]
  estrone + reduced [NADPH--hemoprotein reductase] + O2 = 4-hydroxyestrone + oxidized [NADPH--hemoprotein reductase] + H2O + H(+) [RHEA:47292]
  17beta-estradiol + reduced [NADPH--hemoprotein reductase] + O2 = 2-hydroxy-17beta-estradiol + oxidized [NADPH--hemoprotein reductase] + H2O + H(+) [RHEA:47212]
  estrone + reduced [NADPH--hemoprotein reductase] + O2 = 2-hydroxyestrone + oxidized [NADPH--hemoprotein reductase] + H2O + H(+) [RHEA:47208]
  (5Z,8Z,11Z,14Z)-eicosatetraenoate + reduced [NADPH--hemoprotein reductase] + O2 = (14R,15S)-epoxy-(5Z,8Z,11Z)-eicosatrienoate + oxidized [NADPH--hemoprotein reductase] + H2O + H(+) [RHEA:49860]
  17beta-estradiol + reduced [NADPH--hemoprotein reductase] + O2 = 4-hydroxy-17beta-estradiol + oxidized [NADPH--hemoprotein reductase] + H2O + H(+) [RHEA:47280]
  (4Z,7Z,10Z,13Z,16Z,19Z)-docosahexaenoate + reduced [NADPH--hemoprotein reductase] + O2 = (19R,20S)-epoxy-(4Z,7Z,10Z,13Z,16Z)-docosapentaenoate + oxidized [NADPH--hemoprotein reductase] + H2O + H(+) [RHEA:52120]
  all-trans-retinal + reduced [NADPH--hemoprotein reductase] + O2 = all-trans-retinoate + oxidized [NADPH--hemoprotein reductase] + H2O + 2 H(+) [RHEA:42088]
  (15S)-hydroperoxy-(5Z,8Z,11Z,13E)-eicosatetraenoate = 15-oxo-(5Z,8Z,11Z,13E)-eicosatetraenoate + H2O [RHEA:48636]
  (13S)-hydroperoxy-(9Z,11E)-octadecadienoate = 13-oxo-(9Z,11E)-octadecadienoate + H2O [RHEA:48716]
  (5S)-hydroperoxy-(6E,8Z,11Z,14Z)-eicosatetraenoate = 5-oxo-(6E,8Z,11Z,14Z)-eicosatetraenoate + H2O [RHEA:48632]
  (12S)-hydroperoxy-(5Z,8Z,10E,14Z)-eicosatetraenoate = 12-oxo-(5Z,8Z,10E,14Z)-eicosatetraenoate + H2O [RHEA:37947]
  (5Z,8Z,11Z,14Z,17Z)-eicosapentaenoate + reduced [NADPH--hemoprotein reductase] + O2 = (17R,18S)-epoxy-(5Z,8Z,11Z,14Z)-eicosatetraenoate + oxidized [NADPH--hemoprotein reductase] + H2O + H(+) [RHEA:39779]
  (5Z,8Z,11Z,14Z)-eicosatetraenoate + reduced [NADPH--hemoprotein reductase] + O2 = 19-hydroxy-(5Z,8Z,11Z,14Z)-eicosatetraenoate + oxidized [NADPH--hemoprotein reductase] + H2O + H(+) [RHEA:39759]

Pathway: retinol metabolism (cofactor metabolism) in Ursus americanus.
